Organism: Dickeya poaceiphila. Proteins placed by automatic annotation (unreviewed entries).

Sub-pathway: (R,R)-butane-2,3-diol from pyruvate
Step 2 of 3: acetolactate decarboxylase (EC 4.1.1.5). Genes: budA (Dpoa569_0003327, A0A5B8II63)
  (2S)-2-acetolactate + H(+) = (R)-acetoin + CO2 [RHEA:21580]

Pathway: (R,R)-butane-2,3-diol biosynthesis (polyol metabolism) in Dickeya poaceiphila.
